One subsystem of AGORA2 Rhodococcus equi 103S, a genome-scale metabolic model of Rhodococcus equi 103S, version 2.01: 31 reactions and 39 genes.

1. 3-hydroxycinnamate hydroxylase, EC 1.14.13.-
   3-hydroxycinnamic acid + H+ + NADH + O2 → 2,3-dihydroxicinnamic acid + H2O + NAD+  (cytosol)
   Genes: REQ_RS14815

2. 2,3-dihydroxycinnamate 1,2-dioxygenase, EC 1.13.11.16
   2,3-dihydroxicinnamic acid + O2 → H+ + 2-hydroxy-6-ketononatrienedioate  (cytosol)
   Genes: REQ_RS17255 or REQ_RS14825

3. 2-hydroxy-6-ketononotrienedioate hydrolase, EC 3.7.1.14
   H2O + 2-hydroxy-6-ketononatrienedioate → Fumarate + H+ + 2-Oxopent-4-enoate  (cytosol)
   Genes: REQ_RS09175

4. 2-oxopent-4-enoate hydratase, EC 4.2.1.80
   H2O + 2-Oxopent-4-enoate → 4-Hydroxy-2-oxopentanoate  (cytosol)
   Genes: WP_005517395.1 or REQ_RS20585

5. 4-hydroxy-2-oxopentanoate aldolase, EC 4.1.3.39
   4-Hydroxy-2-oxopentanoate → Acetaldehyde + Pyruvate  (cytosol)
   Genes: (REQ_RS20575 or WP_013417307.1) or (REQ_RS20575 or WP_013417307.1)

6. 3-(3-hydroxy-phenyl)propionate hydroxylase, EC 1.14.13.-
   3-(3-hydroxy-phenyl)propionate + H+ + NADH + O2 → 3-(2,3-Dihydroxyphenyl)propanoate + H2O + NAD+  (cytosol)
   Genes: REQ_RS14815

7. 2,3-dihydroxypheylpropionate 1,2-dioxygenase, EC 1.13.11.16
   3-(2,3-Dihydroxyphenyl)propanoate + O2 → H+ + 2-Hydroxy-6-oxonona-2,4-diene-1,9-dioate  (cytosol)
   Genes: REQ_RS14825 or REQ_RS17255

8. 2-hydroxy-6-ketonona-2,4-dienedioic acid hydrolase, EC 3.7.1.-
   H2O + 2-Hydroxy-6-oxonona-2,4-diene-1,9-dioate → H+ + 2-Oxopent-4-enoate + Succinate  (cytosol)
   Genes: REQ_RS09175

9. 3-deoxy-D-arabino-heptulosonate 7-phosphate synthetase, EC 4.1.2.15
   D-Erythrose 4-phosphate + H2O + Phosphoenolpyruvate → 2-Dehydro-3-deoxy-D-arabino-heptonate 7-phosphate + phosphate  (cytosol)
   Genes: unknown gene and REQ_RS04505 and REQ_RS13720

10. 3-dehydroquinate synthase, EC 4.2.3.4
   2-Dehydro-3-deoxy-D-arabino-heptonate 7-phosphate → 3-Dehydroquinate + phosphate  (cytosol)
   Genes: WP_005513457.1 or REQ_RS10565

11. 3-dehydroquinate dehydratase, irreversible, EC 4.2.1.10
   3-Dehydroquinate → 3-Dehydroshikimate + H2O  (cytosol)
   Genes: REQ_RS10570 or WP_005513456.1

12. shikimate dehydrogenase, EC 1.1.1.25
   3-Dehydroshikimate + H+ + NADPH ⇌ NADP+ + Shikimate  (cytosol)
   Genes: REQ_RS10550 or WP_049799609.1 or REQ_RS08300 or WP_041674677.1

13. shikimate kinase, EC 2.7.1.71
   ATP + Shikimate → ADP + H+ + Shikimate 5-phosphate  (cytosol)
   Genes: 685727.3.2152_1.peg

14. 3-phosphoshikimate 1-carboxyvinyltransferase, EC 2.5.1.19
   Phosphoenolpyruvate + Shikimate 5-phosphate ⇌ 5-O-(1-Carboxyvinyl)-3-phosphoshikimate + phosphate  (cytosol)
   Genes: 685727.3.3319_6.peg

15. chorismate synthase, EC 4.2.3.5
   5-O-(1-Carboxyvinyl)-3-phosphoshikimate → chorismate + phosphate  (cytosol)
   Genes: 685727.3.2151.peg

16. chorismate mutase, EC 5.4.99.5
   chorismate → Prephenate  (cytosol)
   Genes: 685727.3.1130_10.peg or 685727.3.3970_10.peg

17. L-arogenate:2-oxoglutarate aminotransferase, EC 2.6.1.57
   L-Arogenate + Oxaloacetate ⇌ L-aspartate + Prephenate  (cytosol)
   Genes: 685727.3.262_17.peg or 685727.3.2674_20.peg or 685727.3.3415_21.peg or 685727.3.4204_17.peg

18. prephenate dehydratase, EC 4.2.1.51
   H+ + Prephenate → CO2 + H2O + keto-phenylpyruvate  (cytosol)
   Genes: 685727.3.172_13.peg

19. Phenylalanine Transaminase, EC 2.6.1.1, 2.6.1.42, 2.6.1.5, 2.6.1.57, 2.6.1.58, 2.6.1.9
   2-Oxoglutarate + L-phenylalanine ⇌ L-glutamate + keto-phenylpyruvate  (cytosol)
   Genes: 685727.3.262_17.peg or 685727.3.2674_20.peg or 685727.3.3415_21.peg or 685727.3.4204_17.peg

20. Phenylpyruvate:Oxygen Oxidoreductase (Hydroxylating, Decarboxylating), EC 1.13.11.27
   O2 + keto-phenylpyruvate → 2-Hydroxyphenylacetate + CO2  (cytosol)
   Genes: (REQ_RS21865 or WP_013417506.1) or (WP_013417506.1 or REQ_RS21865)

21. 2,3-dihydroxycinnamate dehydrogenase, EC 1.3.1.87
   cis-3-(3-carboxyethenyl)-3,5-cyclohexadiene-1,2-diol + NAD+ → 2,3-dihydroxicinnamic acid + H+ + NADH  (cytosol)
   Genes: REQ_RS17210

22. 3,4-dihydroxy-L-phenylalanine:oxygen oxidoreductase (deaminating)
   2 L-dopa ⇌ 2 3-(4-hydroxyphenyl)pyruvate + 2 Ammonium  (cytosol)
   Genes: WP_041673801.1

23. Melilotate 3-monooxygenase, EC 1.14.13.4
   H+ + Melilotate + NADH + O2 → 3-(2,3-Dihydroxyphenyl)propanoate + H2O + NAD+  (cytosol)
   Genes: REQ_RS14815

24. Phenylacetate Coenzyme A Ligase, EC 6.2.1.30
   ATP + CoA + phenylacetate → AMP + phenylacetyl-CoA(4-) + Diphosphate  (cytosol)

25. predicted multicomponent oxygenase/reductase subunit for phenylacetic acid degradation, EC 1.14.13.149
   H2O + O2 + phenylacetyl-CoA(4-) → cis-dihydrodiol derivative of phenylacetyl-CoA  (cytosol)

26. Beta-ketoadipyl-CoA thiolase, EC 2.3.1.16
   CoA + cis-dihydrodiol derivative of phenylacetyl-CoA + H2O → Acetyl-CoA + 3-hydroxyadipyl-CoA  (cytosol)

27. L-Phenylalanine Carboxy-Lyase, EC 4.1.1.28, 4.1.1.53
   H+ + L-phenylalanine → CO2 + 2-phenylethanamine  (cytosol)
   Genes: REQ_RS10820 or WP_041674215.1

28. Phenethylamine Oxidase, EC 1.4.3.21, 1.4.3.4, 1.4.3.6
   H2O + O2 + 2-phenylethanamine → Hydrogen peroxide + Ammonium + phenylacetaldehyde  (cytosol)
   Genes: WP_041674529.1 or WP_013415659.1

29. Phenylpropanoate Dioxygenase, EC 1.14.12.19
   H+ + NADH + O2 + Phenylpropanoate → cis-3-(3-carboxyethyl)-3,5-cyclohexadiene-1,2-diol + NAD+  (cytosol)
   Genes: REQ_RS17190 and unknown gene

30. 2,3-dihydroxyphenylpropionate dehydrogenase, EC 1.3.1.87
   cis-3-(3-carboxyethyl)-3,5-cyclohexadiene-1,2-diol + NAD+ → 3-(2,3-Dihydroxyphenyl)propanoate + H+ + NADH  (cytosol)
   Genes: REQ_RS17210

31. L-Phenylalanine ammonia-lyase
   L-phenylalanine ⇌ trans-Cinnamate + Ammonium  (cytosol)
   Genes: REQ_RS20535 or WP_013417300.1

Genes: REQ_RS14815, 685727.3.1130_10.peg, 685727.3.3970_10.peg, 685727.3.2151.peg, REQ_RS04505, REQ_RS13720, REQ_RS17210, REQ_RS17255, REQ_RS14825, WP_041673801.1, WP_005513457.1, REQ_RS10565, REQ_RS10570, WP_005513456.1, REQ_RS09175, REQ_RS20575, WP_013417307.1, 685727.3.262_17.peg, 685727.3.2674_20.peg, 685727.3.3415_21.peg, 685727.3.4204_17.peg, WP_005517395.1, REQ_RS20585, WP_041674529.1, WP_013415659.1, REQ_RS10820, WP_041674215.1, 685727.3.172_13.peg, REQ_RS21865, WP_013417506.1, REQ_RS17190, 685727.3.3319_6.peg, REQ_RS20535, WP_013417300.1, REQ_RS10550, WP_049799609.1, REQ_RS08300, WP_041674677.1, 685727.3.2152_1.peg

Subsystem: Phenylalanine metabolism